AGORA2 Streptococcus sp 2 1 36FAA: Pyrimidine catabolism
Organism: Streptococcus sp 2 1 36FAA
12 reactions and 9 genes.

1. dCMP deaminase irreversible (DCMPDAi)
   dCMP + Water + proton -> dUMP + Ammonium  (cytosol)
   Genes: 469609.3.peg.834

2. 5-Nucleotidase (dUMP) (NTD1), EC 3.1.3.5, 3.1.3.89
   dUMP + Water -> Deoxyuridine + hydrogenphosphate  (cytosol)
   Genes: 469609.3.peg.1214

3. NAD dependent dihydoorotic acid dehydrogenase (DHORDnad)
   (S)-dihydroorotate + Nicotinamide adenine dinucleotide -> proton + Nicotinamide adenine dinucleotide - reduced + Orotate  (cytosol)
   Genes: 469609.3.1222_11.peg or 469609.3.1223_10.peg

4. DUTP Diphosphatase (DUTPDP), EC 3.6.1.-, 3.6.1.23, 3.6.1.9
   dUTP + Water -> dUMP + proton + Diphosphate  (cytosol)
   Genes: 469609.3.peg.181

5. 5-Nucleotidase (UMP) (NTD2), EC 3.1.3.5
   Water + UMP -> hydrogenphosphate + Uridine  (cytosol)
   Genes: 469609.3.peg.1214

6. Pyrimidine-Nucleoside Phosphorylase (Uracil) (PYNP2r), EC 2.4.2.2, 2.4.2.3
   hydrogenphosphate + Uridine <-> alpha-D-Ribose 1-phosphate + uracil  (cytosol)
   Genes: 469609.3.peg.367 or 469609.3.peg.493 or 469609.3.peg.729

7. pyrimidine nucleoside phosphorylase cytosine (PYNP1r), EC 2.4.2.2
   cytosine + alpha-D-Ribose 1-phosphate <-> Cytidine + hydrogenphosphate  (cytosol)
   Genes: 469609.3.peg.729

8. Cytidine Deaminase (CYTD), EC 3.5.4.5
   Cytidine + Water + proton -> Ammonium + Uridine  (cytosol)
   Genes: 469609.3.peg.727

9. 5-Nucleotidase (dCMP) (NTD3), EC 3.1.3.5, 3.1.3.89
   dCMP + Water -> Deoxycytidine + hydrogenphosphate  (cytosol)
   Genes: 469609.3.peg.1214

10. Deoxycytidine Deaminase (DCYTD), EC 3.5.4.5
   Deoxycytidine + Water + proton -> Deoxyuridine + Ammonium  (cytosol)
   Genes: 469609.3.peg.727

11. 5-Nucleotidase (CMP) (NTD4), EC 3.1.3.5, 3.1.3.91
   CMP + Water -> Cytidine + hydrogenphosphate  (cytosol)
   Genes: 469609.3.peg.1214

12. 5-Nucleotidase (dTMP) (NTD5), EC 3.1.3.35, 3.1.3.5, 3.1.3.89
   dTMP + Water -> hydrogenphosphate + Thymidine  (cytosol)
   Genes: 469609.3.peg.1214